KBase model GCF_000069225.1: beta-Alanine metabolism
Organism: Clavibacter sepedonicus
3 reactions and 4 genes.
The model file names no subsystems; reactions are grouped by the subsystem or pathway that their identifiers have in BiGG, VMH, KEGG or MetaCyc, so a group may be only a fragment of its pathway.

reaction | equation | compartment | EC | gene rule | PMID
rxn02181_c0: 3-Hydroxypropionyl-CoA hydro-lyase | 3-Hydroxypropanoyl-CoA ⇌ H2O + Acrylyl-CoA | cytosol | 4.2.1.116, 4.2.1.17 | CMS_RS08185 and CMS_RS07205 | -
rxn00346_c0: L-aspartate 1-carboxy-lyase (beta-alanine-forming) | L-Aspartate + H+ → CO2 + beta-Alanine | cytosol | 4.1.1.11, 4.1.1.15 | panD [CMS_RS02230] | -
rxn01791_c0: (R)-Pantoate:beta-alanine ligase (AMP-forming) | ATP + beta-Alanine + Pantoate → PPi + AMP + 2 H+ + PAN | cytosol | 6.3.2.1 | panC [CMS_RS00555] | -

Genes: CMS_RS08185, CMS_RS07205, panD, panC